Pathway: Nucleotide excision repair - Francisella uliginis
KEGG pathway frx03420
Organism: Francisella uliginis (Prokaryotes > Bacteria > other Gammaproteobacteria > Francisella)
Projected from a reference pathway through KEGG orthologs, so not all of it need apply to this organism.
Class: Genetic Information Processing > Replication and repair

[Genes]
F7310_04135: transcription-repair coupling factor [K03723; EC 5.6.2.4]
F7310_04655: excinuclease ABC subunit A [K03701]
F7310_06545: excinuclease ABC subunit B [K03702]
F7310_06180: excinuclease ABC subunit C [K03703]
F7310_05955: DNA helicase [K03657; EC 5.6.2.4]
uvrD (F7310_09090): DNA helicase II [K03657; EC 5.6.2.4]
F7310_09150: DNA polymerase I [K02335; EC 2.7.7.7]
ligA (F7310_07400): DNA ligase (NAD(+)) LigA [K01972; EC 6.5.1.2]
